Organism: Sphenodon punctatus. Proteins placed by automatic annotation (unreviewed entries).

Sub-pathway: D-glyceraldehyde 3-phosphate and acetaldehyde from 2-deoxy-alpha-D-ribose 1-phosphate
Step 2 of 2: deoxyribose-phosphate aldolase (EC 4.1.2.4). Genes: ENSSPUG00000011421.1 (A0A8D0GW47)
  2-deoxy-D-ribose 5-phosphate = D-glyceraldehyde 3-phosphate + acetaldehyde [RHEA:12821]

Pathway: 2-deoxy-D-ribose 1-phosphate degradation (carbohydrate degradation) in Sphenodon punctatus.
